Heme biosynthesis in Candidatus Nanosynbacter lyticus TM7x

Genome GCF_000803625.1 (Other_Bacteria); 1 of 14 orthologous groups present.

- GlnS, Glutamyl-tRNA synthetase (COG0008; EC 6.1.1.17): TM7x_RS01335 (WP_039327169.1, 480 aa)
  tRNA(Glu) + L-glutamate + ATP = L-glutamyl-tRNA(Glu) + AMP + diphosphate
Not found in this genome: HemA (COG0373), HemL (COG0001), HemB (COG0113), HemC (COG0181), HemD (COG1587), HemE (COG0407), HemF (COG0408), HemN (COG0635), FldA (COG0716), HemY (COG1232), HemJ (COG1981), HemH (COG0276), CysG2 (COG1648)
